Betalain biosynthesis - Citrus x clementina (clementine)
KEGG pathway cic00965
Organism: Citrus x clementina (clementine) (Eukaryotes > Plants > Eudicots > Rue family)
Derived from the reference map by orthology, which does not show that the pathway is active here.
Class: Metabolism > Biosynthesis of other secondary metabolites

Reactions
- 3,4-Dihydroxy-L-phenylalanine => 4,5-seco-Dopa. 3,4-Dihydroxy-L-phenylalanine + Oxygen <=> 4,5-seco-Dopa (R08836, EC 1.13.11.-). Catalysed by 4,5-DOPA dioxygenase extradiol: CICLE_v10027116mg, CICLE_v10026292mg, CICLE_v10026119mg.
- 3,4-Dihydroxy-L-phenylalanine => Dopamine. 3,4-Dihydroxy-L-phenylalanine <=> Dopamine + CO2 (R02080, EC 4.1.1.28). Catalysed by aromatic-L-amino-acid/L-tryptophan decarboxylase: CICLE_v10014992mg, CICLE_v10033968mg, CICLE_v10025447mg, CICLE_v10025789mg, CICLE_v10000723mg, CICLE_v10025359mg, CICLE_v10020518mg, CICLE_v10018100mg.
